MapMan bin: misc > short chain dehydrogenase/reductase (SDR);lipid metabolism > FA synthesis and FA elongation
Species: Chlamydomonas reinhardtii
Database: MapMan bin assignment (MapMan 3, JGI v5.5)
Parent bin: "misc > short chain dehydrogenase/reductase (SDR);lipid metabolism
Child terms with annotated genes: misc > short chain dehydrogenase/reductase (SDR);lipid metabolism > FA synthesis and FA elongation > ACP oxoacyl reductase (1); misc > short chain dehydrogenase/reductase (SDR);lipid metabolism > FA synthesis and FA elongation > ACP protein (1)

misc > short chain dehydrogenase/reductase (SDR);lipid metabolism > FA synthesis and FA elongation > ACP oxoacyl reductase (1):
CHLRE_03g172000v5

misc > short chain dehydrogenase/reductase (SDR);lipid metabolism > FA synthesis and FA elongation > ACP protein (1):
CHLRE_10g449750v5
